Organism: Syntrophaceticus schinkii. Proteins placed by automatic annotation (unreviewed entries).

Member: glycine hydroxymethyltransferase (EC 2.1.2.1). Genes: glyA (SSCH_240016, A0A0B7MDP4), glyA (SSCH_1050027, A0A0B7MIH5), glyA (SSCH_290017, A0A0B7MME7)
  (6R)-5,10-methylene-5,6,7,8-tetrahydrofolate + glycine + H2O = (6S)-5,6,7,8-tetrahydrofolate + L-serine [RHEA:15481]
Member: methylenetetrahydrofolate reductase (NADH) (EC 1.5.1.54); methylenetetrahydrofolate reductase [NAD(P)H] (EC 1.5.1.20). Genes: metF (SSCH_600032, A0A0B7MQ55)
  (6S)-5-methyl-5,6,7,8-tetrahydrofolate + NAD(+) = (6R)-5,10-methylene-5,6,7,8-tetrahydrofolate + NADH + H(+) [RHEA:19821]
Member: formate--tetrahydrofolate ligase (EC 6.3.4.3). Genes: fhs (SSCH_370012, K7S4R3)
  (6S)-5,6,7,8-tetrahydrofolate + formate + ATP = (6R)-10-formyltetrahydrofolate + ADP + phosphate [RHEA:20221]
Member: methenyltetrahydrofolate cyclohydrolase (EC 3.5.4.9); methylenetetrahydrofolate dehydrogenase (NADP(+)) (EC 1.5.1.5). Genes: folD (SSCH_630017, A0A0B7MGX3), folD1 (SSCH_630016, A0A0B7MNQ5)
  (6R)-5,10-methenyltetrahydrofolate + H2O = (6R)-10-formyltetrahydrofolate + H(+) [RHEA:23700]
  (6R)-5,10-methylene-5,6,7,8-tetrahydrofolate + NADP(+) = (6R)-5,10-methenyltetrahydrofolate + NADPH [RHEA:22812]

Pathway: tetrahydrofolate interconversion (one-carbon metabolism) in Syntrophaceticus schinkii.
